AGORA2 Capnocytophaga ochracea str Holt 25: Glyoxylate and dicarboxylate metabolism
Organism: Capnocytophaga ochracea str Holt 25
4 reactions and 4 genes.

1. 2-Hydroxy-3-oxoadipate glyoxylate-lyase (carboxylating) (2H3OGL)
   2-Hydroxy-3-oxoadipate + CO2 <=> 2-Oxoglutarate + glyoxylate + H+  (cytosol)
   Genes: HMPREF1319_RS07150

2. 3-Ethylmalate glyoxylate-lyase (CoA-butanoylating) (EMGL)
   3-Ethylmalate + CoA + H+ <=> Butanoyl-CoA + glyoxylate + H2O  (cytosol)
   Genes: WP_002671736.1

3. Glyoxylate Oxidase (GLXO1)
   glyoxylate + H2O + NAD+ => 2 H+ + NADH + oxalate(2-)  (cytosol)
   Genes: WP_002675429.1
   MetaNetX MNXR100304

4. Glycoaldehyde:CO2 ligase (GCALDL), EC 4.1.1.40
   CO2 + glycolaldehyde => H+ + 3-hydroxypyruvate  (cytosol)
   Genes: HMPREF1319_RS09945
   MetaNetX MNXR3013

Genes: HMPREF1319_RS07150, WP_002671736.1, HMPREF1319_RS09945, WP_002675429.1